# Valine, leucine and isoleucine biosynthesis - Lentisphaerota bacterium zth2
KEGG pathway lbv00290
Organism: Lentisphaerota bacterium zth2 (Prokaryotes > Bacteria > Lentisphaerota > unclassified Lentisphaerota)
Genes are placed on KEGG's reference pathway by orthology. The organism may not use every step.
Only part of this genome's gene assignments is listed here.
Class: Metabolism > Amino acid metabolism

## Valine/isoleucine biosynthesis, pyruvate => valine / 2-oxobutanoate => isoleucine (module M00019, complete in this genome)
1. Pyruvate => (S)-2-Acetolactate. (S)-2-Acetolactate + CO2 <=> 2 Pyruvate (R00226, EC 2.2.1.6). Catalysed by acetolactate synthase I/II/III large subunit: ilvB (JYG24_10655); acetolactate synthase I/III small subunit: ilvN (JYG24_07845).
2. (S)-2-Acetolactate <=> 3-Hydroxy-3-methyl-2-oxobutanoic acid (R05071, EC 1.1.1.86). Catalysed by ketol-acid reductoisomerase: ilvC (JYG24_12410).
3. 3-Hydroxy-3-methyl-2-oxobutanoic acid <=> (R)-2,3-Dihydroxy-3-methylbutanoate. (R)-2,3-Dihydroxy-3-methylbutanoate + NADP+ <=> 3-Hydroxy-3-methyl-2-oxobutanoic acid + NADPH + H+ (R04440, EC 1.1.1.86). Catalysed by ketol-acid reductoisomerase: ilvC.
* Alternative to steps 2-3: (S)-2-Acetolactate => (R)-2,3-Dihydroxy-3-methylbutanoate. (R)-2,3-Dihydroxy-3-methylbutanoate + NADP+ <=> (S)-2-Acetolactate + NADPH + H+ (R04439, EC 1.1.1.86). Catalysed by ketol-acid reductoisomerase: ilvC.
4. (R)-2,3-Dihydroxy-3-methylbutanoate => 3-Methyl-2-oxobutanoic acid. (R)-2,3-Dihydroxy-3-methylbutanoate <=> 3-Methyl-2-oxobutanoic acid + H2O (R04441, EC 4.2.1.9). Catalysed by dihydroxy-acid dehydratase: ilvD (JYG24_04825).
5. 3-Methyl-2-oxobutanoic acid => L-Valine. Reaction R01214.
6. New starting compound: 2-Oxobutanoate => (S)-2-Aceto-2-hydroxybutanoate. Pyruvate + 2-Oxobutanoate <=> (S)-2-Aceto-2-hydroxybutanoate + CO2 (R08648, EC 2.2.1.6). Catalysed by acetolactate synthase I/II/III large subunit: ilvB; acetolactate synthase I/III small subunit: ilvN.
7. (S)-2-Aceto-2-hydroxybutanoate <=> (R)-3-Hydroxy-3-methyl-2-oxopentanoate (R05069, EC 1.1.1.86). Catalysed by ketol-acid reductoisomerase: ilvC.
8. (R)-3-Hydroxy-3-methyl-2-oxopentanoate <=> (R)-2,3-Dihydroxy-3-methylpentanoate. (R)-2,3-Dihydroxy-3-methylpentanoate + NADP+ <=> (R)-3-Hydroxy-3-methyl-2-oxopentanoate + NADPH + H+ (R05068, EC 1.1.1.86). Catalysed by ketol-acid reductoisomerase: ilvC.
9. (R)-2,3-Dihydroxy-3-methylpentanoate => (S)-3-Methyl-2-oxopentanoic acid. (R)-2,3-Dihydroxy-3-methylpentanoate <=> (S)-3-Methyl-2-oxopentanoic acid + H2O (R05070, EC 4.2.1.9). Catalysed by dihydroxy-acid dehydratase: ilvD.
10. (S)-3-Methyl-2-oxopentanoic acid => L-Isoleucine. Reaction R02199.

## Isoleucine biosynthesis, pyruvate => 2-oxobutanoate (module M00535, complete in this genome)
1. Pyruvate => (R)-2-Methylmalate. Reaction R07399.
2. (R)-2-Methylmalate => 2-Methylmaleate. (R)-2-Methylmalate <=> 2-Methylmaleate + H2O (R03896, EC 4.2.1.35). Catalysed by 3-isopropylmalate/(R)-2-methylmalate dehydratase small subunit: JYG24_05255.
3. 2-Methylmaleate => D-erythro-3-Methylmalate. 2-Methylmaleate + H2O <=> D-erythro-3-Methylmalate (R03898, EC 4.2.1.35). Catalysed by 3-isopropylmalate/(R)-2-methylmalate dehydratase small subunit: JYG24_05255.
4. D-erythro-3-Methylmalate => 2-Oxobutanoate. Reaction R00994.

## Leucine biosynthesis, 2-oxoisovalerate => 2-oxoisocaproate (module M00432, complete in this genome)
1. 3-Methyl-2-oxobutanoic acid + Acetyl-CoA => alpha-Isopropylmalate. Reaction R01213.
2. alpha-Isopropylmalate <=> (2R,3S)-3-Isopropylmalate. alpha-Isopropylmalate <=> 2-Isopropylmaleate + H2O (R03968, EC 4.2.1.33). Catalysed by 3-isopropylmalate/(R)-2-methylmalate dehydratase small subunit: JYG24_05255. Then: (2R,3S)-3-Isopropylmalate <=> 2-Isopropylmaleate + H2O (R04001, EC 4.2.1.33). Catalysed by 3-isopropylmalate/(R)-2-methylmalate dehydratase small subunit: JYG24_05255.
3. (2R,3S)-3-Isopropylmalate => 4-Methyl-2-oxopentanoate. Reaction R04426 then R01652.

## Modules complete in this genome
* Valine/isoleucine biosynthesis, pyruvate => valine / 2-oxobutanoate => isoleucine (M00019)
* Isoleucine biosynthesis, pyruvate => 2-oxobutanoate (M00535)
* Isoleucine biosynthesis, threonine => 2-oxobutanoate => isoleucine (M00570)
* Leucine biosynthesis, 2-oxoisovalerate => 2-oxoisocaproate (M00432)
